Folate biosynthesis - Virgibacillus dokdonensis
KEGG pathway vpn00790
Organism: Virgibacillus dokdonensis (Prokaryotes > Bacteria > Bacilli > Virgibacillus)
Projected from a reference pathway through KEGG orthologs, so not all of it need apply to this organism.
Class: Metabolism > Metabolism of cofactors and vitamins

## Tetrahydrofolate biosynthesis, GTP => THF (module M00126, complete in this genome)
1. GTP => Formamidopyrimidine nucleoside triphosphate. GTP + H2O <=> Formamidopyrimidine nucleoside triphosphate (R00428, EC 3.5.4.16). Catalysed by GTP cyclohydrolase IB: folE2 (A21D_03470).
2. Formamidopyrimidine nucleoside triphosphate => 2,5-Diaminopyrimidine nucleoside triphosphate. Formamidopyrimidine nucleoside triphosphate + H2O <=> 2,5-Diaminopyrimidine nucleoside triphosphate + Formate (R05046, EC 3.5.4.16). Catalysed by GTP cyclohydrolase IB: folE2.
3. 2,5-Diaminopyrimidine nucleoside triphosphate <=> 2,5-Diamino-6-(5'-triphosphoryl-3',4'-trihydroxy-2'-oxopentyl)-amino-4-oxopyrimidine (R05048, EC 3.5.4.16). Catalysed by GTP cyclohydrolase IB: folE2.
4. 2,5-Diamino-6-(5'-triphosphoryl-3',4'-trihydroxy-2'-oxopentyl)-amino-4-oxopyrimidine => 7,8-Dihydroneopterin 3'-triphosphate. 7,8-Dihydroneopterin 3'-triphosphate + H2O <=> 2,5-Diamino-6-(5'-triphosphoryl-3',4'-trihydroxy-2'-oxopentyl)-amino-4-oxopyrimidine (R04639, EC 3.5.4.16). Catalysed by GTP cyclohydrolase IB: folE2.
5. 7,8-Dihydroneopterin 3'-triphosphate => Dihydroneopterin phosphate. Reaction R04638. No gene is listed for this step.
6. Dihydroneopterin phosphate => 7,8-Dihydroneopterin. Reaction R04621. No gene is listed for this step.
- Alternative to steps 5-6: 7,8-Dihydroneopterin 3'-triphosphate => 7,8-Dihydroneopterin. 7,8-Dihydroneopterin 3'-triphosphate + 3 H2O <=> 7,8-Dihydroneopterin + 3 Orthophosphate (R04620, EC 3.1.3.1). Catalysed by alkaline phosphatase: phoA (A21D_00439).
7. 7,8-Dihydroneopterin => 6-(Hydroxymethyl)-7,8-dihydropterin. 7,8-Dihydroneopterin <=> Glycolaldehyde + 6-(Hydroxymethyl)-7,8-dihydropterin (R03504, EC 4.1.2.25). Catalysed by 7,8-dihydroneopterin aldolase/epimerase/oxygenase: folB (A21D_01352).
8. 6-(Hydroxymethyl)-7,8-dihydropterin => 6-Hydroxymethyl-7,8-dihydropterin diphosphate. ATP + 6-(Hydroxymethyl)-7,8-dihydropterin <=> AMP + 6-Hydroxymethyl-7,8-dihydropterin diphosphate (R03503, EC 2.7.6.3). Catalysed by 2-amino-4-hydroxy-6-hydroxymethyldihydropteridine diphosphokinase: folK (A21D_01351).
9. From the product of step 7: 6-(Hydroxymethyl)-7,8-dihydropterin => Dihydropteroate. 6-(Hydroxymethyl)-7,8-dihydropterin + 4-Aminobenzoate <=> Dihydropteroate + H2O (R03066, EC 2.5.1.15). Catalysed by dihydropteroate synthase: folP (A21D_01353).
10. From the product of step 8: 6-Hydroxymethyl-7,8-dihydropterin diphosphate => Dihydropteroate. 6-Hydroxymethyl-7,8-dihydropterin diphosphate + 4-Aminobenzoate <=> Diphosphate + Dihydropteroate (R03067, EC 2.5.1.15). Catalysed by dihydropteroate synthase: folP.
11. Dihydropteroate => Dihydrofolate. ATP + Dihydropteroate + L-Glutamate <=> ADP + Orthophosphate + Dihydrofolate (R02237, EC 6.3.2.12, 6.3.2.17). Catalysed by dihydrofolate synthase / folylpolyglutamate synthase: fgs (A21D_03086).
12. Dihydrofolate <=> Tetrahydrofolate. Tetrahydrofolate + NAD+ <=> Dihydrofolate + NADH + H+ (R00936, EC 1.5.1.3). Catalysed by dihydrofolate reductase: dfrA (A21D_03426). Alternatively: Tetrahydrofolate + NADP+ <=> Dihydrofolate + NADPH + H+ (R00939, EC 1.5.1.3). Catalysed by dihydrofolate reductase: dfrA.

## Molybdenum cofactor biosynthesis, GTP => molybdenum cofactor (module M00880, complete in this genome)
1. GTP => (8S)-3',8-Cyclo-7,8-dihydroguanosine 5'-triphosphate. GTP + S-Adenosyl-L-methionine + Reduced acceptor <=> (8S)-3',8-Cyclo-7,8-dihydroguanosine 5'-triphosphate + 5'-Deoxyadenosine + L-Methionine + Acceptor (R09394, EC 4.1.99.22). Catalysed by GTP 3',8-cyclase: moaA (A21D_01884).
2. (8S)-3',8-Cyclo-7,8-dihydroguanosine 5'-triphosphate => Precursor Z. (8S)-3',8-Cyclo-7,8-dihydroguanosine 5'-triphosphate + H2O <=> Precursor Z + Diphosphate (R11372, EC 4.6.1.17). Catalysed by cyclic pyranopterin monophosphate synthase: moaC (A21D_01899).
3. Precursor Z => Molybdopterin. Precursor Z + 2 Thiocarboxy-[sulfur-carrier protein] <=> Molybdopterin + 2 Sulfur-carrier protein (R09395, EC 2.8.1.12). Catalysed by molybdopterin synthase catalytic subunit: moaE (A21D_03051).
4. Molybdopterin => Adenylated molybdopterin. ATP + Molybdopterin <=> Diphosphate + Adenylated molybdopterin (R09726, EC 2.7.7.75). Catalysed by molybdopterin adenylyltransferase: moaB (A21D_01887).
5. Adenylated molybdopterin => Molybdoenzyme molybdenum cofactor. Adenylated molybdopterin + Molybdate <=> Molybdoenzyme molybdenum cofactor + AMP + H2O (R09735, EC 2.10.1.1). Catalysed by molybdopterin molybdotransferase: moeA (A21D_03049).

## Further reactions
- GTP => 2,5-Diamino-6-(5-phospho-D-ribosylamino)pyrimidin-4(3H)-one. GTP + 4 H2O <=> Formate + 2,5-Diamino-6-(5-phospho-D-ribosylamino)pyrimidin-4(3H)-one + 2 Orthophosphate (R00425, EC 3.5.4.25). Catalysed by GTP cyclohydrolase II: ribA (A21D_00791).
- 7-Carboxy-7-carbaguanine => 7-Cyano-7-carbaguanine. 2 ATP + Ammonia + 7-Carboxy-7-carbaguanine <=> 2 AMP + 2 Diphosphate + 7-Cyano-7-carbaguanine (R09978, EC 6.3.4.20). Catalysed by 7-cyano-7-deazaguanine synthase: A21D_00723.
- 7,8-Dihydroneopterin => 7,8-Dihydroxanthopterin. 7,8-Dihydroneopterin + Oxygen <=> 7,8-Dihydroxanthopterin + Formate + Glycolaldehyde (R11037, EC 1.13.11.81). Catalysed by 7,8-dihydroneopterin aldolase/epimerase/oxygenase: folB.
- 7,8-Dihydroneopterin <=> 7,8-Dihydromonapterin (R11073, EC 5.1.99.8). Catalysed by 7,8-dihydroneopterin aldolase/epimerase/oxygenase: folB.
- Dihydrofolate <=> Folate. Dihydrofolate + NAD+ <=> Folate + NADH + H+ (R02235, EC 1.5.1.3). Catalysed by dihydrofolate reductase: dfrA.
- Folate => Tetrahydrofolate. Tetrahydrofolate + 2 NAD+ <=> Folate + 2 NADH + 2 H+ (R00937, EC 1.5.1.3). Catalysed by dihydrofolate reductase: dfrA.
- Tetrahydrofolate <=> THF-L-glutamate. ATP + Tetrahydrofolate + L-Glutamate <=> ADP + Orthophosphate + THF-L-glutamate (R00942, EC 6.3.2.17). Catalysed by dihydrofolate synthase / folylpolyglutamate synthase: fgs.
- Folate => Tetrahydrofolate. Tetrahydrofolate + 2 NADP+ <=> Folate + 2 NADPH + 2 H+ (R00940, EC 1.5.1.3). Catalysed by dihydrofolate reductase: dfrA.
- Dihydrofolate <=> Folate. Dihydrofolate + NADP+ <=> Folate + NADPH + H+ (R02236, EC 1.5.1.3). Catalysed by dihydrofolate reductase: dfrA.
- 7,8-Dihydrobiopterin => Tetrahydrobiopterin. Tetrahydrobiopterin + NADP+ <=> 7,8-Dihydrobiopterin + NADPH + H+ (R11765, EC 1.5.1.3). Catalysed by dihydrofolate reductase: dfrA.
- Molybdoenzyme molybdenum cofactor => Guanylyl molybdenum cofactor. Molybdoenzyme molybdenum cofactor + GTP <=> Guanylyl molybdenum cofactor + Diphosphate (R11581, EC 2.7.7.77). Catalysed by molybdenum cofactor guanylyltransferase: mobA (A21D_01886).
- Chorismate => 4-Amino-4-deoxychorismate. Chorismate + L-Glutamine <=> 4-Amino-4-deoxychorismate + L-Glutamate (R01716, EC 2.6.1.85). Catalysed by para-aminobenzoate synthetase component II: pabA_2 (A21D_03906); para-aminobenzoate synthetase / 4-amino-4-deoxychorismate lyase: pabB (A21D_03907).
- 4-Amino-4-deoxychorismate => 4-Aminobenzoate. 4-Amino-4-deoxychorismate <=> 4-Aminobenzoate + Pyruvate (R05553, EC 4.1.3.38). Catalysed by para-aminobenzoate synthetase / 4-amino-4-deoxychorismate lyase: pabB.
- THF-polyglutamate <=> THF-polyglutamate. ATP + THF-polyglutamate(n) + L-Glutamate <=> ADP + Orthophosphate + THF-polyglutamate(n+1) (R04241, EC 6.3.2.17). Catalysed by dihydrofolate synthase / folylpolyglutamate synthase: fgs.

## Modules complete in this genome
- Tetrahydrofolate biosynthesis, GTP => THF (M00126)
- Molybdenum cofactor biosynthesis, GTP => molybdenum cofactor (M00880)
